Protein lipoylation via exogenous pathway in Labilibaculum filiforme

Class: Protein modification. Proteins placed by automatic annotation (unreviewed entries).

Sub-pathway: protein N(6)-(lipoyl)lysine from lipoate
Step 1 of 2: lipoate--protein ligase (EC 6.3.1.20). Genes: BZG02_09165 (A0A2N3HZW9)
  L-lysyl-[lipoyl-carrier protein] + (R)-lipoate + ATP = N(6)-[(R)-lipoyl]-L-lysyl-[lipoyl-carrier protein] + AMP + diphosphate + H(+) [RHEA:49288]
